Organism: Flavobacterium macacae. Proteins placed by automatic annotation (unreviewed entries).

Sub-pathway: protein N(6)-(lipoyl)lysine from octanoyl-[acyl-carrier-protein]
Step 1 of 2: lipoyl(octanoyl) transferase (EC 2.3.1.181). Genes: lipB (EG849_10455, A0A3P3W5N5)
  octanoyl-[ACP] + L-lysyl-[protein] = N(6)-octanoyl-L-lysyl-[protein] + holo-[ACP] + H(+) [RHEA:17665]
Step 2 of 2: lipoyl synthase (EC 2.8.1.8). Genes: lipA (EG849_06050, A0A3P3WBI4)
  [[Fe-S] cluster scaffold protein carrying a second [4Fe-4S](2+) cluster] + N(6)-octanoyl-L-lysyl-[protein] + 2 oxidized [2Fe-2S]-[ferredoxin] + 2 S-adenosyl-L-methionine + 4 H(+) = [[Fe-S] cluster scaffold protein] + N(6)-[(R)-dihydrolipoyl]-L-lysyl-[protein] + 4 Fe(3+) + 2 hydrogen sulfide + 2 5'-deoxyadenosine + 2 L-methionine + 2 reduced [2Fe-2S]-[ferredoxin] [RHEA:16585]

Pathway: protein lipoylation via endogenous pathway (protein modification) in Flavobacterium macacae.
